Aminoacyl-tRNA synthetases in Ndongobacter massiliensis Marseille-P3170T

Genome GCF_900120375.1 (Tissierellia); 20 of 26 orthologous groups present.

- AlaS, Alanyl-tRNA synthetase (COG0013; EC 6.1.1.7): BQ7385_RS03050 (WP_072514186.1, 874 aa)
- AsnS, Aspartyl/asparaginyl-tRNA synthetase (COG0017; EC 6.1.1.22): BQ7385_RS03035 (WP_072514183.1, 459 aa)
- ArgS, Arginyl-tRNA synthetase (COG0018; EC 6.1.1.19): BQ7385_RS04370 (WP_072514423.1, 569 aa)
- AspS, Aspartyl-tRNA synthetase (COG0173; EC 6.1.1.12): BQ7385_RS03325 (WP_072514236.1, 592 aa)
- CysS, Cysteinyl-tRNA synthetase (COG0215; EC 6.1.1.16): BQ7385_RS01125 (WP_072513884.1, 473 aa)
- GlyS, Glycyl-tRNA synthetase beta subunit (COG0751; EC 6.1.1.14): BQ7385_RS04490 (WP_072514444.1, 689 aa)
- GlyQ, Glycyl-tRNA synthetase alpha subunit (COG0752; EC 6.1.1.14): BQ7385_RS04495 (WP_072514445.1, 296 aa)
- HisS, Histidyl-tRNA synthetase (COG0124; EC 6.1.1.21): BQ7385_RS04435 (WP_072514435.1, 447 aa)
- IleS, Isoleucyl-tRNA synthetase (COG0060; EC 6.1.1.5): BQ7385_RS05330 (WP_072514583.1, 1043 aa)
- LeuS, Leucyl-tRNA synthetase (COG0495; EC 6.1.1.4): BQ7385_RS03040 (WP_072514184.1, 807 aa)
- LysU, Lysyl-tRNA synthetase (class II) (COG1190; EC 6.1.1.6): BQ7385_RS03880 (WP_072515211.1, 626 aa)
- MetG, Methionyl-tRNA synthetase (COG0143; EC 6.1.1.10): BQ7385_RS04920 (WP_072514520.1, 688 aa)
- PheS, Phenylalanyl-tRNA synthetase alpha subunit (COG0016; EC 6.1.1.20): BQ7385_RS04390 (WP_072514427.1, 345 aa)
- PheT, Phenylalanyl-tRNA synthetase beta subunit (COG0072; EC 6.1.1.20): BQ7385_RS04385 (WP_072514426.1, 798 aa)
- ProS, Prolyl-tRNA synthetase (COG0442; EC 6.1.1.15): BQ7385_RS06680 (WP_072514813.1, 573 aa)
- SerS, Seryl-tRNA synthetase (COG0172; EC 6.1.1.11): BQ7385_RS08695 (WP_072515131.1, 422 aa)
- TrpS, Tryptophanyl-tRNA synthetase (COG0180; EC 6.1.1.2): BQ7385_RS02495 (WP_072514084.1, 336 aa)
- TyrS, Tyrosyl-tRNA synthetase (COG0162; EC 6.1.1.1): BQ7385_RS02030 (WP_072514014.1, 415 aa)
- ThrS, Threonyl-tRNA synthetase (COG0441; EC 6.1.1.3): BQ7385_RS04430 (WP_072514434.1, 634 aa)
- ValS, Valyl-tRNA synthetase (COG0525; EC 6.1.1.9): BQ7385_RS02530 (WP_072514091.1, 883 aa)
Not found in this genome: GatA (COG0154), GatB (COG0064), GatC (COG0721), GRS1 (COG0423), LysS (COG1384), SepRS (COG2024)
